Folate Metabolism in Pseudonocardia acaciae DSM 45401
Subsystem of EMBL GEMs Pseudonocardia acaciae DSM 45401, a genome-scale metabolic model of Pseudonocardia acaciae DSM 45401. It holds 13 reactions and 17 genes.
The model file names no subsystems; reactions are grouped by the subsystem or pathway that their identifiers have in BiGG, VMH, KEGG or MetaCyc, so a group may be only a fragment of its pathway.

1. Glycolaldehyde dehydrogenase (GCALDD), EC 1.2.1.21
   Glycolaldehyde + H2O + Nicotinamide adenine dinucleotide -> Glycolate + 2 H+ + Nicotinamide adenine dinucleotide - reduced  (cytosol)
   Genes: WP_028921523.1 or WP_028924680.1

2. 2-amino-4-hydroxy-6-hydroxymethyldihydropteridine diphosphokinase (HPPK)
   ATP + 2 Amino 4 hydroxy 6 hydroxymethyl 7 8 dihydropteridine -> AMP + H+ + 2 Amino 4 hydroxy 6 hydroxymethyl 7 8 dihydropteridine diphosphate  (cytosol)
   Genes: WP_028925460.1

3. Dihydropteroate synthase (FOLD3), EC 2.5.1.15
   4-Aminobenzoate + 2 Amino 4 hydroxy 6 hydroxymethyl 7 8 dihydropteridine diphosphate -> Dihydropteroate + Diphosphate  (cytosol)
   Genes: WP_037067501.1 or WP_051580758.1

4. Aminomethyltransferase (FOMETRi), EC 2.1.2.10
   5-Formyltetrahydrofolate + H+ -> H2O + 5,10-Methenyltetrahydrofolate  (cytosol)
   Genes: WP_028922758.1 or WP_051580974.1

5. Methenyltetrahydrofolate cyclohydrolase (MTHFC), EC 3.5.4.9
   H2O + 5,10-Methenyltetrahydrofolate <-> 10-Formyltetrahydrofolate + H+  (cytosol)
   Genes: WP_028925245.1 or WP_028925551.1

6. Formyltetrahydrofolate deformylase (FTHFD), EC 3.5.1.10
   10-Formyltetrahydrofolate + H2O -> Formate + H+ + 5,6,7,8-Tetrahydrofolate  (cytosol)
   Genes: WP_028924610.1

7. Formate-tetrahydrofolate ligase (FTHFLi), EC 6.3.4.3
   ATP + Formate + 5,6,7,8-Tetrahydrofolate -> 10-Formyltetrahydrofolate + ADP + Phosphate  (cytosol)
   Genes: WP_028925245.1

8. Glycine Cleavage System (GLYCL), EC 2.1.2.10
   Glycine + Nicotinamide adenine dinucleotide + 5,6,7,8-Tetrahydrofolate -> CO2 + 5,10-Methylenetetrahydrofolate + Nicotinamide adenine dinucleotide - reduced + Ammonium  (cytosol)
   Genes: WP_028921063.1

9. Methylenetetrahydrofolate dehydrogenase (NADP) (MTHFD), EC 1.5.1.5
   5,10-Methylenetetrahydrofolate + Nicotinamide adenine dinucleotide phosphate <-> 5,10-Methenyltetrahydrofolate + Nicotinamide adenine dinucleotide phosphate - reduced  (cytosol)
   Genes: WP_028925551.1

10. Tetrahydrofolate aminomethyltransferase (THFAT), EC 2.1.2.10
   H2O + 5,10-Methenyltetrahydrofolate -> 5-Formyltetrahydrofolate + H+  (cytosol)

11. 5 formethyltetrahydrofolate cyclo ligase (FTHFCL), EC 6.3.3.2
   5-Formyltetrahydrofolate + ATP -> ADP + 5,10-Methenyltetrahydrofolate + Phosphate  (cytosol)
   Genes: WP_028926328.1

12. Methylenetetrahydrofolate dehydrogenase  NAD (MTHFD2i), EC 1.5.1.15
   5,10-Methylenetetrahydrofolate + Nicotinamide adenine dinucleotide -> 5,10-Methenyltetrahydrofolate + Nicotinamide adenine dinucleotide - reduced  (cytosol)
   Genes: WP_028925551.1 or WP_028927002.1

13. 5 10 methylenetetrahydrofolatereductase  NADPH (MTHFR3), EC 1.5.1.20
   2 H+ + 5,10-Methylenetetrahydrofolate + Nicotinamide adenine dinucleotide phosphate - reduced -> 5-Methyltetrahydrofolate + Nicotinamide adenine dinucleotide phosphate  (cytosol)
   Genes: WP_037062636.1 or WP_037066193.1 or WP_051581423.1 or WP_084211104.1

Genes: WP_037067501.1, WP_051580758.1, WP_028922758.1, WP_051580974.1, WP_028926328.1, WP_028924610.1, WP_028925245.1, WP_028921523.1, WP_028924680.1, WP_028921063.1, WP_028925460.1, WP_028925551.1, WP_028927002.1, WP_037062636.1, WP_037066193.1, WP_051581423.1, WP_084211104.1